Organism: Nitrincola tibetensis. Proteins placed by automatic annotation (unreviewed entries).

Member: pyruvate, water dikinase (EC 2.7.9.2). Genes: DN062_02465 (A0A364NR28)
  pyruvate + ATP + H2O = phosphoenolpyruvate + AMP + phosphate + 2 H(+) [RHEA:11364]
Member: glucose-6-phosphate isomerase (EC 5.3.1.9). Genes: pgi (DN062_15140, A0A364NJ28), pgi (DN062_01130, A0A364NS67)
  alpha-D-glucose 6-phosphate = beta-D-fructose 6-phosphate [RHEA:11816]
Member: triose-phosphate isomerase (EC 5.3.1.1). Genes: tpiA (DN062_17210, A0A364NHS8)
  D-glyceraldehyde 3-phosphate = dihydroxyacetone phosphate [RHEA:18585]
Member: phosphoenolpyruvate carboxykinase (ATP) (EC 4.1.1.49). Genes: pckA (DN062_15870, A0A364NIL3)
  oxaloacetate + ATP = phosphoenolpyruvate + ADP + CO2 [RHEA:18617]

Pathway: gluconeogenesis (carbohydrate biosynthesis) in Nitrincola tibetensis.
